Galactose metabolism - Terriglobus albidus
KEGG pathway talb00052
Organism: Terriglobus albidus (Prokaryotes > Bacteria > Acidobacteriota > Terriglobus)
The steps and any description are KEGG's general ones. This genome's genes are matched to them by orthology.
Class: Metabolism > Carbohydrate metabolism

Galactose degradation, Leloir pathway, galactose => alpha-D-glucose-1P (module M00632, complete in this genome)
1) D-Galactose <=> alpha-D-Galactose (R10619, EC 5.1.3.3). Catalysed by aldose 1-epimerase: FTW19_11000, FTW19_12615, FTW19_13570, FTW19_24220.
2) alpha-D-Galactose => alpha-D-Galactose 1-phosphate. ATP + alpha-D-Galactose <=> ADP + alpha-D-Galactose 1-phosphate (R01092, EC 2.7.1.6). Catalysed by galactokinase: galK (FTW19_10165), FTW19_18630.
3) alpha-D-Galactose 1-phosphate + UDP-glucose <=> UDP-alpha-D-galactose + D-Glucose 1-phosphate. UDP-glucose + alpha-D-Galactose 1-phosphate <=> D-Glucose 1-phosphate + UDP-alpha-D-galactose (R00955, EC 2.7.7.12). Catalysed by UDPglucose--hexose-1-phosphate uridylyltransferase: FTW19_10170.
4) UDP-alpha-D-galactose <=> UDP-glucose. UDP-glucose <=> UDP-alpha-D-galactose (R00291, EC 5.1.3.2). Catalysed by UDP-glucose 4-epimerase: galE (FTW19_08490).

Further reactions
* D-Galactonate => 2-Dehydro-3-deoxy-D-galactonate. D-Galactonate <=> 2-Dehydro-3-deoxy-D-galactonate + H2O (R03033, EC 4.2.1.6). Catalysed by galactonate dehydratase: dgoD (FTW19_22455).
* D-Tagatose 6-phosphate <=> D-Tagatose 1,6-bisphosphate. D-Tagatose 6-phosphate + ATP <=> D-Tagatose 1,6-bisphosphate + ADP (R03236, EC 2.7.1.11). Catalysed by ATP-dependent phosphofructokinase / diphosphate-dependent phosphofructokinase: FTW19_03850.
* D-Tagatose 1,6-bisphosphate <=> Glycerone phosphate + D-Glyceraldehyde 3-phosphate (R01069, EC 4.1.2.40). Catalysed by tagatose 1,6-diphosphate aldolase: FTW19_11135.
* D-Galactose <=> D-Tagatose (R13545, EC 5.3.1.4). Catalysed by L-arabinose isomerase: araA (FTW19_10985), FTW19_18890.
* Lactose => alpha-D-Glucose + D-Galactose. Lactose + H2O <=> alpha-D-Glucose + D-Galactose (R01678, EC 3.2.1.23). Catalysed by beta-galactosidase: FTW19_01570, FTW19_04180, FTW19_16425.
* alpha-D-Glucose <=> alpha-D-Glucose 6-phosphate. ATP + alpha-D-Glucose <=> ADP + alpha-D-Glucose 6-phosphate (R01786, EC 2.7.1.2). Catalysed by glucokinase: FTW19_04565, glk (FTW19_07085).
* Galactan => D-Galactose. Galactan + H2O <=> D-Galactose + Galactan (R01105, EC 3.2.1.23). Catalysed by beta-galactosidase: FTW19_01570, FTW19_04180, FTW19_16425; beta-galactosidase: FTW19_13960, FTW19_17105.
* alpha-D-Galactosyl-(1->3)-1D-myo-inositol <=> D-Galactose + myo-Inositol. alpha-D-Galactosyl-(1->3)-1D-myo-inositol + H2O <=> myo-Inositol + D-Galactose (R01194, EC 3.2.1.22). Catalysed by alpha-galactosidase: FTW19_05995, FTW19_08005, FTW19_09870, FTW19_09920, FTW19_17040, FTW19_17045, FTW19_20975, FTW19_23600.
* Raffinose => Sucrose. Raffinose + H2O <=> D-Galactose + Sucrose (R01103, EC 3.2.1.22). Catalysed by alpha-galactosidase: FTW19_05995, FTW19_08005, FTW19_09870, FTW19_09920, FTW19_17040, FTW19_17045, FTW19_20975, FTW19_23600.
* Sucrose => D-Glucose + D-Fructose. Sucrose + H2O <=> D-Fructose + D-Glucose (R00801, EC 3.2.1.20). Catalysed by alpha-glucosidase: FTW19_05215, FTW19_12840, FTW19_17055, FTW19_25195.
* Melibiose => D-Galactose + D-Glucose. Melibiose + H2O <=> D-Galactose + D-Glucose (R01101, EC 3.2.1.22). Catalysed by alpha-galactosidase: FTW19_05995, FTW19_08005, FTW19_09870, FTW19_09920, FTW19_17040, FTW19_17045, FTW19_20975, FTW19_23600.
* Stachyose => D-Galactose + Raffinose. Stachyose + H2O <=> Raffinose + D-Galactose (R03634, EC 3.2.1.22). Catalysed by alpha-galactosidase: FTW19_05995, FTW19_08005, FTW19_09870, FTW19_09920, FTW19_17040, FTW19_17045, FTW19_20975, FTW19_23600.
* D-Gal alpha 1->6D-Gal alpha 1->6D-Glucose => Melibiose + D-Galactose. D-Gal alpha 1->6D-Gal alpha 1->6D-Glucose + H2O <=> D-Galactose + Melibiose (R05549, EC 3.2.1.22). Catalysed by alpha-galactosidase: FTW19_05995, FTW19_08005, FTW19_09870, FTW19_09920, FTW19_17040, FTW19_17045, FTW19_20975, FTW19_23600.
* D-Glucose 1-phosphate <=> UDP-glucose. UTP + D-Glucose 1-phosphate <=> Diphosphate + UDP-glucose (R00289, EC 2.7.7.9). Catalysed by UTP--glucose-1-phosphate uridylyltransferase: galU (FTW19_04875).
* D-Glucose 1-phosphate <=> alpha-D-Glucose 6-phosphate (R00959, EC 5.4.2.2). Catalysed by phosphoglucomutase: FTW19_11415.
* 3-beta-D-Galactosyl-sn-glycerol <=> Glycerol + D-Galactose. 3-beta-D-Galactosyl-sn-glycerol + H2O <=> D-Galactose + Glycerol (R01104, EC 3.2.1.22). Catalysed by alpha-galactosidase: FTW19_05995, FTW19_08005, FTW19_09870, FTW19_09920, FTW19_17040, FTW19_17045, FTW19_20975, FTW19_23600.
* Epimelibiose <=> D-Mannose + D-Galactose. Epimelibiose + H2O <=> D-Mannose + D-Galactose (R01329, EC 3.2.1.22). Catalysed by alpha-galactosidase: FTW19_05995, FTW19_08005, FTW19_09870, FTW19_09920, FTW19_17040, FTW19_17045, FTW19_20975, FTW19_23600.
* Melibiitol <=> D-Sorbitol + D-Galactose. Melibiitol + H2O <=> D-Sorbitol + D-Galactose (R02926, EC 3.2.1.22). Catalysed by alpha-galactosidase: FTW19_05995, FTW19_08005, FTW19_09870, FTW19_09920, FTW19_17040, FTW19_17045, FTW19_20975, FTW19_23600.

Modules complete in this genome
* Galactose degradation, Leloir pathway, galactose => alpha-D-glucose-1P (M00632)
* UDP-Gal biosynthesis, Gal => UDP-Gal (M00554)
